Activation of pre-replication complex

Organism: Vitis vinifera
Source: Plant Reactome R-VVN-9645850

Inferred computationally, by protein orthology, from the curated rice pathway; names of forms and residue numbers follow that pathway's proteins.

Parent pathway: G1/S transition

Steps in order:

Reaction 1: Association of TOPBP1 with CDC45
Vitvi12g00022 + TOPBP1 => TOPBP1:CDC45
Takes place in: nucleoplasm
Where:
  TOPBP1 = any of Vitvi07g00399, Vitvi18g00224
  TOPBP1:CDC45 = complex of Vitvi12g00022, TOPBP1
Followed by: step 2

Reaction 2: Recruitment of CDC45
MCM10:active pre-RC + TOPBP1:CDC45 [nucleoplasm] => MCM10:active pre-RC:CDC45:TOPBP1 [nucleoplasm]
Where:
  MCM10:active pre-RC = complex of MCM2-7, origin of replication, Vitvi03g04064, ORC1-6
  MCM2-7 = complex of Vitvi01g01799, Vitvi10g00754, Vitvi03g00023, Vitvi11g00619, Vitvi07g01061, Vitvi07g00411
  ORC1-6 = complex of Homologues of ORC1, Vitvi18g00810, Vitvi16g04016, Vitvi01g00366, Vitvi17g00164, Vitvi01g00992
  Homologues of ORC1 = any of Vitvi06g00207, Vitvi06g00054
  MCM10:active pre-RC:CDC45:TOPBP1 = complex of TOPBP1:CDC45, MCM10:active pre-RC
Followed by: step 3

Reaction 3: Association of RPA proteins with Pre-RC at origin
MCM10:active pre-RC:CDC45:TOPBP1 + RPA-B + RPA-C => MCM10:active pre-RC:CDC45:TOPBP1:RPA-BC
Takes place in: nucleoplasm
Where:
  RPA-B = complex of Ghost homologue of RPA1B, Homologues of RPA2A, Vitvi13g00917
  Homologues of RPA2A = any of Vitvi11g01232, Vitvi04g00223
  RPA-C = complex of Vitvi13g00917, Ghost homologue of RPA1C, Vitvi11g01232
  MCM10:active pre-RC:CDC45:TOPBP1:RPA-BC = complex of MCM10:active pre-RC:CDC45:TOPBP1, RPA-B, RPA-C
Followed by: step 5, step 4

Reaction 4: Binding of DNA polymerase epsilon at origin
origin of replication + POLE => POLE:origin complex
Takes place in: nucleoplasm
Activated by: MCM10:active pre-RC:CDC45:TOPBP1:RPA-BC
Where:
  POLE = complex of Ghost homologue of POLE1, Vitvi17g00445
  POLE:origin complex = complex of POLE, origin of replication
Followed by: step 5

Reaction 5: Binding of DNA polymerase alpha:primase at origin
DNA polymerase alpha:primase + POLE:origin complex => DNA polymerase alpha:primase:POLE:origin complex
Takes place in: nucleoplasm
Where:
  DNA polymerase alpha:primase = complex of Vitvi07g01731, Vitvi01g01559, Vitvi05g00990, Ghost homologue of POLA4
  DNA polymerase alpha:primase:POLE:origin complex = complex of Vitvi07g01731, Vitvi01g01559, Vitvi05g00990, Ghost homologue of POLA4, 2 Ghost homologue of POLE1, Ghost homologue of POLE2, Vitvi17g00445, origin of replication
Leads on, in another pathway, to: Synthesis of 6-10 nucelotide RNA primer at origin (in DNA replication Initiation)

Reaction 6: Displacement of CDC6 from pre-replication complex
Pre-RC => Origin:ORC:MCM2-7 + Vitvi06g00614
Takes place in: nucleoplasm
Where:
  Pre-RC = complex of 2 MCM2-7, ORC1-6, Vitvi06g00614
  Origin:ORC:MCM2-7 = complex of 2 MCM2-7, Origin of replication:ORC1-6
  Origin of replication:ORC1-6 = complex of ORC1-6, origin of replication
Followed by: step 7

Reaction 7: Association of MCM10 with pre-replication complex
Origin:ORC:MCM2-7 [nucleoplasm] + Vitvi03g04064 [nucleoplasm] => MCM10:active pre-RC

Members (25): Vitvi01g00366, Vitvi01g00992, Vitvi01g01559, Vitvi01g01799, Vitvi03g00023, Vitvi03g04064, Vitvi04g00223, Vitvi05g00990, Vitvi06g00054, Vitvi06g00207, Vitvi06g00614, Vitvi07g00399, Vitvi07g00411, Vitvi07g01061, Vitvi07g01731, Vitvi10g00754, Vitvi11g00619, Vitvi11g01232, Vitvi12g00022, Vitvi13g00917, Vitvi16g04016, Vitvi17g00164, Vitvi17g00445, Vitvi18g00224, Vitvi18g00810